Glycosylphosphatidylinositol-anchor biosynthesis in Horornis vulcanius

Class: Glycolipid biosynthesis. Proteins placed by automatic annotation (unreviewed entries).

Member: phosphatidylinositol N-acetylglucosaminyltransferase (EC 2.4.1.198). Genes: Piga (HORVUL_R04028, A0A7L3M6G1)
  a 1,2-diacyl-sn-glycero-3-phospho-(1D-myo-inositol) + UDP-N-acetyl-alpha-D-glucosamine = a 6-(N-acetyl-alpha-D-glucosaminyl)-1-(1,2-diacyl-sn-glycero-3-phospho)-1D-myo-inositol + UDP + H(+) [RHEA:14789]
Other members. Genes: Pigp (HORVUL_R08779, A0A7L3M3Z8), Pigf (HORVUL_R02530, A0A7L3M7C3), Pigk (HORVUL_R07544, A0A7L3M854), Pigh (HORVUL_R06720, A0A7L3MEQ8), Pigm (HORVUL_R04712, A0A7L3MHD2), Pigl (HORVUL_R09659, A0A7L3MJZ9), Pigu (HORVUL_R00816, A0A7L3MKE2), Pigx (HORVUL_R00975, A0A7L3MPH8), Pigw (HORVUL_R07786, A0A7L3MRN4), Pigc (HORVUL_R04412, A0A7L3MS65)
